Valine, leucine and isoleucine biosynthesis - Microplitis demolitor
KEGG pathway mdl00290
Organism: Microplitis demolitor (Eukaryotes > Animals > Insects > Hymenoptera)
Projected from a reference pathway through KEGG orthologs, so not all of it need apply to this organism.
Class: Metabolism > Amino acid metabolism

## Reactions
3-Methyl-2-oxobutanoic acid => L-Valine. L-Valine + 2-Oxoglutarate <=> 3-Methyl-2-oxobutanoic acid + L-Glutamate (R01214, EC 2.6.1.42). Catalysed by branched-chain amino acid aminotransferase: Bcat (103571822).
(S)-3-Methyl-2-oxopentanoic acid => L-Isoleucine. L-Isoleucine + 2-Oxoglutarate <=> (S)-3-Methyl-2-oxopentanoic acid + L-Glutamate (R02199, EC 2.6.1.42). Catalysed by branched-chain amino acid aminotransferase: Bcat.
L-Leucine <=> 4-Methyl-2-oxopentanoate. L-Leucine + 2-Oxoglutarate <=> 4-Methyl-2-oxopentanoate + L-Glutamate (R01090, EC 2.6.1.42). Catalysed by branched-chain amino acid aminotransferase: Bcat.

## Compounds on the reference map, across all species
Pyruvate; Acetyl-CoA; 2-Oxobutanoate; L-Leucine; 3-Methyl-2-oxobutanoic acid; L-Valine; L-Threonine; 4-Methyl-2-oxopentanoate; L-Isoleucine; (S)-3-Methyl-2-oxopentanoic acid; 2-Methylmaleate; alpha-Isopropylmalate; (R)-2-Methylmalate; 2-Isopropylmaleate; 3-Hydroxy-3-methyl-2-oxobutanoic acid; (2S)-2-Isopropyl-3-oxosuccinate; (R)-2,3-Dihydroxy-3-methylbutanoate; (2R,3S)-3-Isopropylmalate; (S)-2-Aceto-2-hydroxybutanoate; (R)-2,3-Dihydroxy-3-methylpentanoate; (S)-2-Acetolactate; D-erythro-3-Methylmalate; (R)-3-Hydroxy-3-methyl-2-oxopentanoate

## Related pathways
Glycine, serine and threonine metabolism; Valine, leucine and isoleucine degradation; Pyruvate metabolism
